A KEGG organism pathway
Organism: Limnobacter profundi (Prokaryotes > Bacteria > Betaproteobacteria > Limnobacter)
The steps and any description are KEGG's general ones. This genome's genes are matched to them by orthology.

[Reaction sequence 1]
1) Nitrate <=> Nitrite. Nitrite + Acceptor + H2O <=> Nitrate + Reduced acceptor (R00798, EC 1.7.99.-). Catalysed by assimilatory nitrate reductase catalytic subunit: HKT17_12430.
2) Nitrite => Ammonia. Ammonia + 3 NAD+ + 2 H2O <=> Nitrite + 3 NADH + 3 H+ (R00787, EC 1.7.1.4). Catalysed by nitrite reductase [NAD(P)H] small subunit: nirD (HKT17_12435); nitrite reductase [NAD(P)H] large subunit: HKT17_12440. Alternatively: Ammonia + 3 NADP+ + 2 H2O <=> Nitrite + 3 NADPH + 3 H+ (R00789, EC 1.7.1.4). Catalysed by nitrite reductase [NAD(P)H] small subunit: nirD; nitrite reductase [NAD(P)H] large subunit: HKT17_12440.

[Further reactions]
* L-Glutamate <=> Ammonia. L-Glutamate + NADP+ + H2O <=> 2-Oxoglutarate + Ammonia + NADPH + H+ (R00248, EC 1.4.1.13, 1.4.1.4). Catalysed by glutamate dehydrogenase (NADP+): gdhA (HKT17_02935); glutamate synthase (NADPH) large chain: HKT17_02055; glutamate synthase (NADPH) small chain: HKT17_02060.
* L-Glutamine => L-Glutamate. 2 L-Glutamate + NADP+ <=> L-Glutamine + 2-Oxoglutarate + NADPH + H+ (R00114, EC 1.4.1.13). Catalysed by glutamate synthase (NADPH) large chain: HKT17_02055; glutamate synthase (NADPH) small chain: HKT17_02060.
* CO2 => HCO3-. HCO3- + H+ <=> CO2 + H2O (R10092, EC 4.2.1.1). Catalysed by carbonic anhydrase: HKT17_02195, HKT17_03555.
* HCO3- + Cyanate => Carbamate. Cyanate + H+ + HCO3- <=> CO2 + Carbamate (R03546, EC 4.2.1.104). Catalysed by cyanate lyase: cynS (HKT17_02980).
* 2-Nitropropane => Nitrite. Ethylnitronate + Oxygen + Reduced FMN <=> Acetaldehyde + Nitrite + FMN + H2O (R00025, EC 1.13.12.16). Catalysed by nitronate monooxygenase: HKT17_06625.
* Nitrile => Ammonia. Nitrile + 2 H2O <=> Carboxylate + Ammonia (R00540, EC 3.5.5.1). Catalysed by nitrilase: HKT17_03770.

[Other genes on the map]
* HKT17_08450: NarK family nitrate/nitrite MFS transporter [K02575]
* HKT17_02965: ABC transporter substrate-binding protein [K15576]
* HKT17_08810: ABC transporter substrate-binding protein [K15576]
* ntrB (HKT17_02970): nitrate ABC transporter permease [K15577]
* ntrB (HKT17_08815): nitrate ABC transporter permease [K15577]
* HKT17_02975: ABC transporter ATP-binding protein [K15578; EC 7.3.2.4]
* HKT17_08820: ABC transporter ATP-binding protein [K15578; EC 7.3.2.4]

This pathway is Nitrogen metabolism - Limnobacter profundi.
KEGG pathway limn00910
Class: Metabolism > Energy metabolism

[Modules complete in this genome]
* Assimilatory nitrate reduction, nitrate => ammonia (M00531)
